One subsystem of AGORA2 Lactobacillus coleohominis 101 4 CHN, a genome-scale metabolic model of Lactobacillus coleohominis 101 4 CHN, version 2.01: 4 reactions and 2 genes.
Reactions are grouped by the subsystem they have in other AGORA2 strains.

- H2O + Stachyose <=> D-Galactose + Raffinose in the cytoplasm. a-galactosidase (stachyose) (EC 3.2.1.22), encoded by g.2455.peg.75.
- H2O + Raffinose => D-Galactose + Sucrose in the cytoplasm. Raffinose galactohydrolase (EC 3.2.1.22), encoded by g.2455.peg.75.
- H2O + Raffinose => D-Fructose + Melibiose in the cytoplasm. raffinose hydrolyzing enzyme (EC 3.2.1.26), encoded by g.2455.peg.1361.
- H2O + Melibiose => D-Galactose + D-glucose in the cytoplasm. a-galactosidase (melibiose) (EC 3.2.1.22), encoded by g.2455.peg.75.

Genes: g.2455.peg.75, g.2455.peg.1361

Subsystem: Plant polysaccharide degradation